A KEGG organism pathway
Organism: Brenneria izadpanahii (Prokaryotes > Bacteria > Enterobacteria > Brenneria)
Derived from the reference map by orthology, which does not show that the pathway is active here.

Reaction sequence 1
1) Pyruvate => (S)-2-Acetolactate. (S)-2-Acetolactate + CO2 <=> 2 Pyruvate (R00226, EC 2.2.1.6). Catalysed by acetolactate synthase I/II/III large subunit: HC231_18270, alsS (HC231_19995), HC231_01185, ilvB (HC231_03415), ilvI (HC231_03540); acetolactate synthase I/III small subunit: ilvN (HC231_03410), ilvN (HC231_03545); acetolactate synthase II small subunit: ilvM (HC231_01190).
2) (S)-2-Acetolactate <=> 3-Hydroxy-3-methyl-2-oxobutanoic acid (R05071, EC 1.1.1.86). Catalysed by ketol-acid reductoisomerase: ilvC (HC231_01225).
3) 3-Hydroxy-3-methyl-2-oxobutanoic acid <=> (R)-2,3-Dihydroxy-3-methylbutanoate. (R)-2,3-Dihydroxy-3-methylbutanoate + NADP+ <=> 3-Hydroxy-3-methyl-2-oxobutanoic acid + NADPH + H+ (R04440, EC 1.1.1.86). Catalysed by ketol-acid reductoisomerase: ilvC.
- Alternative to steps 2-3: (S)-2-Acetolactate => (R)-2,3-Dihydroxy-3-methylbutanoate. (R)-2,3-Dihydroxy-3-methylbutanoate + NADP+ <=> (S)-2-Acetolactate + NADPH + H+ (R04439, EC 1.1.1.86). Catalysed by ketol-acid reductoisomerase: ilvC.
4) (R)-2,3-Dihydroxy-3-methylbutanoate => 3-Methyl-2-oxobutanoic acid. (R)-2,3-Dihydroxy-3-methylbutanoate <=> 3-Methyl-2-oxobutanoic acid + H2O (R04441, EC 4.2.1.9). Catalysed by dihydroxy-acid dehydratase: ilvD (HC231_01200).
5) 3-Methyl-2-oxobutanoic acid => L-Valine. L-Valine + 2-Oxoglutarate <=> 3-Methyl-2-oxobutanoic acid + L-Glutamate (R01214, EC 2.6.1.42). Catalysed by branched-chain amino acid aminotransferase: HC231_01195.
6) New starting compound: 2-Oxobutanoate => (S)-2-Aceto-2-hydroxybutanoate. Pyruvate + 2-Oxobutanoate <=> (S)-2-Aceto-2-hydroxybutanoate + CO2 (R08648, EC 2.2.1.6). Catalysed by acetolactate synthase I/II/III large subunit: HC231_18270, alsS, HC231_01185, ilvB, ilvI; acetolactate synthase I/III small subunit: ilvN; acetolactate synthase II small subunit: ilvM.
7) (S)-2-Aceto-2-hydroxybutanoate <=> (R)-3-Hydroxy-3-methyl-2-oxopentanoate (R05069, EC 1.1.1.86). Catalysed by ketol-acid reductoisomerase: ilvC.
8) (R)-3-Hydroxy-3-methyl-2-oxopentanoate <=> (R)-2,3-Dihydroxy-3-methylpentanoate. (R)-2,3-Dihydroxy-3-methylpentanoate + NADP+ <=> (R)-3-Hydroxy-3-methyl-2-oxopentanoate + NADPH + H+ (R05068, EC 1.1.1.86). Catalysed by ketol-acid reductoisomerase: ilvC.
9) (R)-2,3-Dihydroxy-3-methylpentanoate => (S)-3-Methyl-2-oxopentanoic acid. (R)-2,3-Dihydroxy-3-methylpentanoate <=> (S)-3-Methyl-2-oxopentanoic acid + H2O (R05070, EC 4.2.1.9). Catalysed by dihydroxy-acid dehydratase: ilvD.
10) (S)-3-Methyl-2-oxopentanoic acid => L-Isoleucine. L-Isoleucine + 2-Oxoglutarate <=> (S)-3-Methyl-2-oxopentanoic acid + L-Glutamate (R02199, EC 2.6.1.42). Catalysed by branched-chain amino acid aminotransferase: HC231_01195.

Reaction sequence 2
1) 3-Methyl-2-oxobutanoic acid + Acetyl-CoA => alpha-Isopropylmalate. alpha-Isopropylmalate + CoA <=> Acetyl-CoA + 3-Methyl-2-oxobutanoic acid + H2O (R01213, EC 2.3.3.13). Catalysed by 2-isopropylmalate synthase: leuA (HC231_03530).
2) alpha-Isopropylmalate <=> (2R,3S)-3-Isopropylmalate. alpha-Isopropylmalate <=> 2-Isopropylmaleate + H2O (R03968, EC 4.2.1.33). Catalysed by 3-isopropylmalate/(R)-2-methylmalate dehydratase large subunit: leuC (HC231_03520); 3-isopropylmalate/(R)-2-methylmalate dehydratase small subunit: leuD (HC231_03515). Then: (2R,3S)-3-Isopropylmalate <=> 2-Isopropylmaleate + H2O (R04001, EC 4.2.1.33). Catalysed by 3-isopropylmalate/(R)-2-methylmalate dehydratase large subunit: leuC; 3-isopropylmalate/(R)-2-methylmalate dehydratase small subunit: leuD.
3) (2R,3S)-3-Isopropylmalate => 4-Methyl-2-oxopentanoate. (2R,3S)-3-Isopropylmalate + NAD+ <=> (2S)-2-Isopropyl-3-oxosuccinate + NADH + H+ (R04426, EC 1.1.1.85). Catalysed by 3-isopropylmalate dehydrogenase: leuB (HC231_03525). Then: 4-Methyl-2-oxopentanoate + CO2 <=> (2S)-2-Isopropyl-3-oxosuccinate (R01652). Non-enzymatic.

Reaction sequence 3 (genes listed for only part of it)
1) Pyruvate => (R)-2-Methylmalate. Reaction R07399. No gene is listed for this step.
2) (R)-2-Methylmalate => 2-Methylmaleate. (R)-2-Methylmalate <=> 2-Methylmaleate + H2O (R03896, EC 4.2.1.35). Catalysed by 3-isopropylmalate/(R)-2-methylmalate dehydratase large subunit: leuC; 3-isopropylmalate/(R)-2-methylmalate dehydratase small subunit: leuD.
3) 2-Methylmaleate => D-erythro-3-Methylmalate. 2-Methylmaleate + H2O <=> D-erythro-3-Methylmalate (R03898, EC 4.2.1.35). Catalysed by 3-isopropylmalate/(R)-2-methylmalate dehydratase large subunit: leuC; 3-isopropylmalate/(R)-2-methylmalate dehydratase small subunit: leuD.
4) D-erythro-3-Methylmalate => 2-Oxobutanoate. 2-Oxobutanoate + CO2 + NADH + H+ <=> D-erythro-3-Methylmalate + NAD+ (R00994, EC 1.1.1.85). Catalysed by 3-isopropylmalate dehydrogenase: leuB.

Further reactions
- L-Threonine => 2-Oxobutanoate. L-Threonine <=> 2-Oxobutanoate + Ammonia (R00996, EC 4.3.1.19). Catalysed by threonine dehydratase: ilvA (HC231_01205), HC231_06200.
- 3-Methyl-2-oxobutanoic acid <=> L-Valine. L-Valine + Pyruvate <=> 3-Methyl-2-oxobutanoic acid + L-Alanine (R01215, EC 2.6.1.66). Catalysed by valine--pyruvate aminotransferase: HC231_00325; alanine-synthesizing transaminase: HC231_07215.
- L-Leucine <=> 4-Methyl-2-oxopentanoate. L-Leucine + 2-Oxoglutarate <=> 4-Methyl-2-oxopentanoate + L-Glutamate (R01090, EC 2.6.1.42). Catalysed by branched-chain amino acid aminotransferase: HC231_01195.

Name of this pathway: Valine, leucine and isoleucine biosynthesis - Brenneria izadpanahii
KEGG pathway biz00290
Class: Metabolism > Amino acid metabolism

Modules complete in this genome
- Valine/isoleucine biosynthesis, pyruvate => valine / 2-oxobutanoate => isoleucine (M00019)
- Isoleucine biosynthesis, threonine => 2-oxobutanoate => isoleucine (M00570)
- Leucine biosynthesis, 2-oxoisovalerate => 2-oxoisocaproate (M00432)
